# Protein homeostasis > ubiquitin-proteasome system > ubiquitin-fold protein conjugation > Cullin-based ubiquitylation complexes > CUL4-DDB1 E3 ubiquitin ligase complexes > substrate adaptor activities > substrate adaptor (ABD1)

Organism: Chenopodium quinoa
Source: MapMan bin assignment (PLAZA 5.0)

Genes assigned to this bin (3):
- AUR62040508
- LOC110738886 (DDB1- and CUL4-associated factor 8-like)
- AUR62010003

Identifier: 19.2.2.8.3.4.2
Parent bin: Protein homeostasis > ubiquitin-proteasome system > ubiquitin-fold protein conjugation > Cullin-based ubiquitylation complexes > CUL4-DDB1 E3 ubiquitin ligase complexes > substrate adaptor activities
